# Steroid biosynthesis - Staphylococcus saprophyticus
KEGG pathway ssp00100
Organism: Staphylococcus saprophyticus (Prokaryotes > Bacteria > Bacilli > Staphylococcus)
Genes are placed on KEGG's reference pathway by orthology. The organism may not use every step.
Class: Metabolism > Lipid metabolism

[Reactions]
trans,trans-Farnesyl diphosphate => Presqualene diphosphate. 2 trans,trans-Farnesyl diphosphate <=> Diphosphate + Presqualene diphosphate (R00702, EC 2.5.1.21). Catalysed by farnesyl-diphosphate farnesyltransferase: SSP1103.
Presqualene diphosphate => Squalene. Presqualene diphosphate + NADPH + H+ <=> Diphosphate + Squalene + NADP+ (R02872, EC 2.5.1.21). Catalysed by farnesyl-diphosphate farnesyltransferase: SSP1103.
